Chromatin organisation > chromatin structure > DNA wrapping > histone (H2A)
Citrus clementina, MapMan bin assignment (PLAZA 5.0)

Identifier: 12.1.1.1
Parent bin: Chromatin organisation > chromatin structure > DNA wrapping

Genes assigned to this bin (10):
LOC18034381, LOC18036120, LOC18038141, LOC18041685, LOC18041806, LOC18046883, LOC18047994, LOC18049841, LOC18054587, LOC18054838
